Organism: Caldanaerobius fijiensis DSM 17918. Proteins placed by automatic annotation (unreviewed entries).

Sub-pathway: UMP from uracil
Step 1 of 1: uracil phosphoribosyltransferase (EC 2.4.2.9). Genes: upp (SAMN02746089_00474, A0A1M4UPJ8)
  UMP + diphosphate = 5-phospho-alpha-D-ribose 1-diphosphate + uracil [RHEA:13017]

Pathway: UMP biosynthesis via salvage pathway (pyrimidine metabolism) in Caldanaerobius fijiensis DSM 17918.
